# Redox homeostasis > tocopherol biosynthesis > homogentisate phytyltransferase (VTE2/HPT)

Organism: Musa acuminata
Source: MapMan bin assignment (PLAZA 5.0)

Genes assigned to this bin (3):
- Ma03_g29220
- Ma04_g12630
- Ma10_g03670

Identifier: 10.6.3
Parent bin: Redox homeostasis > tocopherol biosynthesis
